Organism: Mesorhizobium wenxiniae. Proteins placed by automatic annotation (unreviewed entries).

Sub-pathway: GMP from guanine
Step 1 of 1: hypoxanthine phosphoribosyltransferase (EC 2.4.2.8); xanthine phosphoribosyltransferase (EC 2.4.2.22). Genes: gpt (CIT31_30580, A0A271K771)
  IMP + diphosphate = hypoxanthine + 5-phospho-alpha-D-ribose 1-diphosphate [RHEA:17973]
  GMP + diphosphate = guanine + 5-phospho-alpha-D-ribose 1-diphosphate [RHEA:25424]
  XMP + diphosphate = xanthine + 5-phospho-alpha-D-ribose 1-diphosphate [RHEA:10800]

Pathway: GMP biosynthesis via salvage pathway (purine metabolism) in Mesorhizobium wenxiniae.
